Organism: Populus trichocarpa
Source: MapMan bin assignment (PLAZA 5.0)

Genes assigned to this bin (2):
- LOC7461305 (uncharacterized LOC7461305)
- LOC7467704 (uncharacterized LOC7467704)

MapMan bin: Protein biosynthesis > organelle machinery > mitochondrial ribosome > large ribosomal subunit proteome > component mtRPL13
Identifier: 17.7.1.1.12
Parent bin: Protein biosynthesis > organelle machinery > mitochondrial ribosome > large ribosomal subunit proteome
